Pathway: Vitamin B6 metabolism - Pecten maximus (king scallop)
KEGG pathway pmax00750
Organism: Pecten maximus (king scallop) (Eukaryotes > Animals > other Protostomes > Mollusks)
Projected from a reference pathway through KEGG orthologs, so not all of it need apply to this organism.
Class: Metabolism > Metabolism of cofactors and vitamins

Reactions:
  2-Oxo-3-hydroxy-4-phosphobutanoate <=> O-Phospho-4-hydroxy-L-threonine. O-Phospho-4-hydroxy-L-threonine + 2-Oxoglutarate <=> 2-Oxo-3-hydroxy-4-phosphobutanoate + L-Glutamate (R05085, EC 2.6.1.52). Catalysed by phosphoserine aminotransferase: 117315640.
  Pyridoxine phosphate => Pyridoxal phosphate. Pyridoxine phosphate + Oxygen <=> Hydrogen peroxide + Pyridoxal phosphate (R00278, EC 1.4.3.5). Catalysed by pyridoxamine 5'-phosphate oxidase: 117344134.
  D-Ribose 5-phosphate + D-Glyceraldehyde 3-phosphate + L-Glutamine => Pyridoxal phosphate. D-Ribose 5-phosphate + D-Glyceraldehyde 3-phosphate + L-Glutamine <=> Pyridoxal phosphate + L-Glutamate + 3 H2O + Orthophosphate (R10089, EC 4.3.3.6). Catalysed by pyridoxal 5'-phosphate synthase pdxS subunit: 117335671; pyridoxal 5'-phosphate synthase pdxT subunit: 117335673.
  Pyridoxal => Pyridoxal phosphate. ATP + Pyridoxal <=> ADP + Pyridoxal phosphate (R00174, EC 2.7.1.35). Catalysed by pyridoxine kinase: 117328121.
  Pyridoxal phosphate => Pyridoxal. Pyridoxal phosphate + H2O <=> Pyridoxal + Orthophosphate (R00173, EC 3.1.3.74). Catalysed by pyridoxal phosphate phosphatase PHOSPHO2: 117344053.
  Pyridoxine <=> Pyridoxal. Pyridoxine + Oxygen <=> Pyridoxal + Hydrogen peroxide (R01711, EC 1.4.3.5). Catalysed by pyridoxamine 5'-phosphate oxidase: 117344134.
  Pyridoxine => Pyridoxine phosphate. ATP + Pyridoxine <=> ADP + Pyridoxine phosphate (R01909, EC 2.7.1.35). Catalysed by pyridoxine kinase: 117328121.
  Pyridoxine phosphate => Pyridoxine. Pyridoxine + Orthophosphate <=> Pyridoxine phosphate + H2O (R01911, EC 3.1.3.74). Catalysed by pyridoxal phosphate phosphatase PHOSPHO2: 117344053.
  Pyridoxamine phosphate => Pyridoxal phosphate. Pyridoxamine phosphate + H2O + Oxygen <=> Pyridoxal phosphate + Ammonia + Hydrogen peroxide (R00277, EC 1.4.3.5). Catalysed by pyridoxamine 5'-phosphate oxidase: 117344134.
  Pyridoxamine <=> Pyridoxal. Pyridoxamine + H2O + Oxygen <=> Pyridoxal + Ammonia + Hydrogen peroxide (R01710, EC 1.4.3.5). Catalysed by pyridoxamine 5'-phosphate oxidase: 117344134.
  Pyridoxamine => Pyridoxamine phosphate. ATP + Pyridoxamine <=> ADP + Pyridoxamine phosphate (R02493, EC 2.7.1.35). Catalysed by pyridoxine kinase: 117328121.
  Pyridoxamine phosphate => Pyridoxamine. Pyridoxamine + Orthophosphate <=> Pyridoxamine phosphate + H2O (R02494, EC 3.1.3.74). Catalysed by pyridoxal phosphate phosphatase PHOSPHO2: 117344053.

Modules complete in this genome:
  Pyridoxal phosphate biosynthesis, R5P + glyceraldehyde-3P + glutamine => pyridoxal-P (M00916)
